16S rRNA modification in Seonamhaeicola S2-3

Genome GCF_001971785.1 (Bacteroidota); 10 of 16 orthologous groups present.

- RsmA, 16S rRNA A1518 and A1519 N6-dimethyltransferase RsmA/KsgA/DIM1 (COG0030; EC 2.1.1.182): BWZ22_RS05935 (WP_076698634.1, 262 aa)
  adenosine(1518)/adenosine(1519) in 16S rRNA + 4 S-adenosyl-L-methionine = N(6)-dimethyladenosine(1518)/N(6)-dimethyladenosine(1519) in 16S rRNA + 4 S-adenosyl-L-homocysteine + 4 H(+)
- RsmB, 16S rRNA C967 or C1407 C5-methylase, RsmB/RsmF family (COG0144; EC 2.1.1.176): BWZ22_RS11060 (WP_076700024.1, 403 aa)
  cytidine(967) in 16S rRNA + S-adenosyl-L-methionine = 5-methylcytidine(967) in 16S rRNA + S-adenosyl-L-homocysteine + H(+)
- RsmD, 16S rRNA G966 N2-methylase RsmD (COG0742; EC 2.1.1.171): BWZ22_RS14090 (WP_076701074.1, 180 aa)
  guanosine(966) in 16S rRNA + S-adenosyl-L-methionine = N(2)-methylguanosine(966) in 16S rRNA + S-adenosyl-L-homocysteine + H(+)
- RsmE, 16S rRNA U1498 N3-methylase RsmE (COG1385; EC 2.1.1.193): BWZ22_RS15870 (WP_076701905.1, 234 aa)
  uridine(1498) in 16S rRNA + S-adenosyl-L-methionine = N(3)-methyluridine(1498) in 16S rRNA + S-adenosyl-L-homocysteine + H(+)
- RsmG, 16S rRNA G527 N7-methylase RsmG (COG0357; EC 2.1.1.170): BWZ22_RS11955 (WP_076700252.1, 209 aa)
  guanosine(527) in 16S rRNA + S-adenosyl-L-methionine = N(7)-methylguanosine(527) in 16S rRNA + S-adenosyl-L-homocysteine
- RmsH, 16S rRNA C1402 N4-methylase RsmH (COG0275; EC 2.1.1.199): BWZ22_RS02680 (WP_076697827.1, 298 aa)
  cytidine(1402) in 16S rRNA + S-adenosyl-L-methionine = N(4)-methylcytidine(1402) in 16S rRNA + S-adenosyl-L-homocysteine + H(+)
- RsmI, 16S rRNA C1402 (ribose-2'-O) methylase RsmI (COG0313; EC 2.1.1.198): BWZ22_RS00130 (WP_076696965.1, 236 aa), BWZ22_RS06510 (WP_076698790.1, 223 aa)
  cytidine(1402) in 16S rRNA + S-adenosyl-L-methionine = 2'-O-methylcytidine(1402) in 16S rRNA + S-adenosyl-L-homocysteine + H(+)
- RimM, 16S rRNA maturation factor RimM (COG0806): BWZ22_RS04835 (WP_076698352.1, 174 aa)
- RsuA, 16S rRNA U516 or 23S rRNA U2605 pseudouridylate synthase RsuA (COG1187; EC 5.4.99.19): BWZ22_RS03345 (WP_076697980.1, 252 aa), BWZ22_RS09345 (WP_076699570.1, 270 aa), BWZ22_RS10795 (WP_076699951.1, 197 aa)
  uridine(516) in 16S rRNA = pseudouridine(516) in 16S rRNA
- YbeY, 16S rRNA maturation RNase YbeY (COG0319): BWZ22_RS06880 (WP_076698892.1, 136 aa)
Not found in this genome: RsmC (COG2813), IMP4 (COG2136), Nop10 (COG2260), Tsr3 (COG2042), GAR1 (COG3277), RlmE (COG0293)
